MapMan bin: Protein modification > glycosylation > N-linked glycosylation > DPMS dolichol-phosphate-mannose synthase complex > membrane-anchor component DPMS2
Species: Erigeron canadensis
Database: MapMan bin assignment (PLAZA 5.0)
Identifier: 18.1.1.2.2
Parent bin: Protein modification > glycosylation > N-linked glycosylation > DPMS dolichol-phosphate-mannose synthase complex

Genes assigned to this bin (1):
- ECA246G0855
